Organism: Alteraurantiacibacter aquimixticola. Proteins placed by automatic annotation (unreviewed entries).

Other members. Genes: nifB (E5222_03960, A0A4T3F2Z9), nifE (E5222_04040, A0A4T3F4C5), nifN (E5222_04045, A0A4T3F7F2)

Pathway: Fe-Mo cofactor biosynthesis (cofactor biosynthesis) in Alteraurantiacibacter aquimixticola.
